Organism: Canis familiaris

Inferred computationally, by protein orthology, from the curated human pathway; names of forms and residue numbers follow that pathway's proteins.

Steps:

1. Ub-unfolded protein:(GlcNAc)2 (Man)9-5 translocates from ERQC to cytosol
Reaction: Ub-unfolded protein:(GlcNAc)2 (Man)9-5 [endoplasmic reticulum quality control compartment] → Ub-unfolded protein:(GlcNAc)2 (Man)9-5 [cytosol]
Where:
  Ub-unfolded protein:(GlcNAc)2 (Man)9-5 = complex of Ghost homologue of unfolded protein:(GlcNAc)2 (Man)9-5, ubiquitin
  ubiquitin = any of RPS27A(1-76) homologue A0A8I3NUE4, UBA52(1-76) homologue A0A8I3PFZ3, RPS27A(1-76), UBA52(1-76)
Evidence (PubMed): 23232094, 18417469, 19084021, 18264092
Leads on, in another pathway, to: Deglycosylation complex hydrolyses N-glycans from unfolded glycoproteins; ENGASE hydrolyses unfolded protein:(GlcNAc)2 (Man(9-5)

Members (4): A0A8I3NUE4, A0A8I3PFZ3, RPS27A, UBA52

Name of the pathway: ER Quality Control Compartment (ERQC)
Reactome R-CFA-901032; GO: endoplasmic reticulum mannose trimming (GO:1904380)

Parent pathway: Calnexin/calreticulin cycle

Evidence (PubMed): 19616933, 11408579, 20347046, 18003979